Polypeptide chain elongation in Limosilactobacillus rudii

Class: Protein biosynthesis. Proteins placed by automatic annotation (unreviewed entries).

Other members. Genes: efp (H5S09_09250, A0A7W3UM57)
